# Cellular respiration > tricarboxylic acid cycle > 2-oxoglutarate dehydrogenase complex

Organism: Eragrostis curvula
Source: MapMan bin assignment (PLAZA 5.0)

Cellular respiration > tricarboxylic acid cycle > 2-oxoglutarate dehydrogenase complex > component E1 (5):
EJB05_08863, EJB05_10376, EJB05_22935, EJB05_37498, EJB05_37527

Cellular respiration > tricarboxylic acid cycle > 2-oxoglutarate dehydrogenase complex > component E2 (2):
EJB05_39260, EJB05_21544

Cellular respiration > tricarboxylic acid cycle > 2-oxoglutarate dehydrogenase complex > dihydrolipoamide dehydrogenase component E3 (2):
EJB05_33474, EJB05_30689

Identifier: 2.3.4
Parent bin: Cellular respiration > tricarboxylic acid cycle
Child terms with annotated genes: Cellular respiration > tricarboxylic acid cycle > 2-oxoglutarate dehydrogenase complex > component E1 (5); Cellular respiration > tricarboxylic acid cycle > 2-oxoglutarate dehydrogenase complex > component E2 (2); Cellular respiration > tricarboxylic acid cycle > 2-oxoglutarate dehydrogenase complex > dihydrolipoamide dehydrogenase component E3 (2)
